L-serine biosynthesis in Acer yangbiense

Class: Amino-acid biosynthesis. Proteins placed by automatic annotation (unreviewed entries).

Sub-pathway: L-serine from 3-phospho-D-glycerate
Step 1 of 3: phosphoglycerate dehydrogenase (EC 1.1.1.95). Genes: EZV62_021636 (A0A5C7H693), EZV62_011225 (A0A5C7I4P4), EZV62_004411 (A0A5C7ILX3)
  (2R)-3-phosphoglycerate + NAD(+) = 3-phosphooxypyruvate + NADH + H(+) [RHEA:12641]
Step 2 of 3: phosphoserine transaminase (EC 2.6.1.52). Genes: EZV62_014472 (A0A5C7HSW9)
  O-phospho-L-serine + 2-oxoglutarate = 3-phosphooxypyruvate + L-glutamate [RHEA:14329]
  4-(phosphooxy)-L-threonine + 2-oxoglutarate = (R)-3-hydroxy-2-oxo-4-phosphooxybutanoate + L-glutamate [RHEA:16573]
